Type V secretion system in Kaustia mangrovi R1DC25

Genome GCF_015482775.1 (Alphaproteobacteria); 2 of 4 orthologous groups present.

- TamB, Autotransporter translocation and assembly protein TamB (COG2911): HW532_RS06395 (WP_213163595.1, 1438 aa)
- Hia, Type Vc autotransporter adhesin, Ata/Hia family (COG5295): HW532_RS15490 (WP_213161326.1, 2039 aa)
Not found in this genome: FhaC (COG2831), EstA (COG5571)
